DUMP biosynthesis in Beutenbergia cavernae DSM 12333

Class: Pyrimidine metabolism. Proteins placed by automatic annotation (unreviewed entries).

Sub-pathway: dUMP from dCTP (dUTP route)
Step 2 of 2: dUTP diphosphatase (EC 3.6.1.23). Genes: dut (Bcav_1937, C5C5K2)
  dUTP + H2O = dUMP + diphosphate + H(+) [RHEA:10248]
